1-deoxy-D-xylulose 5-phosphate biosynthesis in Flavobacterium psychrotolerans

Class: Metabolic intermediate biosynthesis. Proteins placed by automatic annotation (unreviewed entries).

Sub-pathway: 1-deoxy-D-xylulose 5-phosphate from D-glyceraldehyde 3-phosphate and pyruvate
Step 1 of 1: 1-deoxy-D-xylulose-5-phosphate synthase (EC 2.2.1.7). Genes: dxs (DB895_10810, A0A2U1JHH0)
  D-glyceraldehyde 3-phosphate + pyruvate + H(+) = 1-deoxy-D-xylulose 5-phosphate + CO2 [RHEA:12605]
